Pectobacterium carotovorum SCC1
===============================

Carbohydrate-active enzymes of this genome, by CAZy family (locus or protein name [GenBank protein]).
Taxonomy ID: 554
Lineage: cellular organisms; Bacteria; Pseudomonadati; Pseudomonadota; Gammaproteobacteria; Enterobacterales; Pectobacteriaceae; Pectobacterium
Glycoside Hydrolases (GH) in 51 proteins; GlycosylTransferases (GT) in 36 proteins; Polysaccharide Lyases (PL) in 16 proteins; Carbohydrate Esterases (CE) in 6 proteins; Carbohydrate-Binding Modules (CBM) in 10 proteins

GH1 (10): SCC1_2917 [ASN86337.1]; SCC1_2646 (BglB) [ASN86075.1]; SCC1_0012 (BglA) [ASN83500.1]; SCC1_3582 [ASN86984.1]; SCC1_0777 [ASN84248.1]; SCC1_2896 [ASN86316.1]; SCC1_2340 (AscB) [ASN85771.1]; SCC1_3794 [ASN87187.1]; SCC1_0034 [ASN83522.1]; SCC1_1652 [ASN85090.1]
GH2 (1): SCC1_1550 (LacZ) [ASN84988.1]
GH3 (2): SCC1_1769 (BglX) [ASN85205.1]; SCC1_2696 (NagZ) [ASN86125.1]
GH4 (1): SCC1_1187 (GlvA) [ASN84632.1]
GH5+CBM3 (1): SCC1_2532 (CelV) [ASN85963.1]
GH8 (1): SCC1_0075 (BcsZ) [ASN83563.1]
GH12 (1): SCC1_1723 (CelS) [ASN85159.1]
GH13 (1): SCC1_1420 (TreC) [ASN84861.1]
GH23 (4): SCC1_1781 [ASN85217.1]; SCC1_3416 (MltC) [ASN86823.1]; SCC1_0560 (SlT) [ASN84031.1]; SCC1_1154 (MltF) [ASN84599.1]
GH23+CBM50+CBM50 (1): SCC1_1063 (MltD) [ASN84515.1]
GH24 (1): SCC1_3751 [ASN87148.1]
GH28 (4): SCC1_0868 (PehK) [ASN84339.1]; SCC1_3182 (PehN) [ASN86593.1]; SCC1_1312 (PehX) [ASN84756.1]; SCC1_3289 (PehA) [ASN86700.1]
GH31 (1): SCC1_2544 [ASN85975.1]
GH32 (1): SCC1_3999 (ScrB) [ASN87390.1]
GH33 (1): neuraminidase [ASN84168.1]
GH36 (1): SCC1_3693 (RafA) [ASN87094.1]
GH42 (1): SCC1_1244 (GanB) [ASN84689.1]
GH43 (1): SCC1_0665 [ASN84136.1]
GH43+CBM91 (1): SCC1_0614 [ASN84085.1]
GH53 (1): SCC1_1245 (GanA) [ASN84690.1]
GH53+CBM13 (1): SCC1_3588 [ASN86990.1]
GH73 (1): SCC1_2802 (FlgJ) [ASN86229.1]
GH77 (1): SCC1_0312 (MalQ) [ASN83790.1]
GH102 (1): SCC1_3371 (MltA) [ASN86781.1]
GH103 (1): SCC1_3300 (MltB) [ASN86711.1]
GH105 (2): SCC1_0861 (RhiN) [ASN84332.1]; SCC1_0731 [ASN84202.1]
GH108 (1): SCC1_2838 (fragment) [ASN86263.1]
GH186 (1): SCC1_2732 (MdoG) [ASN86161.1]
GHnc (2): SCC1_2777 [ASN86204.1]; SCC1_2707 (MltG) [ASN86136.1]
GT2 (9): SCC1_4416 [ASN87788.1]; SCC1_2943 [ASN86363.1]; SCC1_0077 (BcsA) [ASN83565.1]; SCC1_3451 [ASN86857.1]; SCC1_4228 [ASN87606.1]; SCC1_1283 (ArnC) [ASN84728.1]; SCC1_2731 (MdoH) [ASN86160.1]; SCC1_2935 [ASN86355.1]; SCC1_2946 [ASN86366.1]
GT4 (4): SCC1_2945 [ASN86365.1]; SCC1_3450 [ASN86856.1]; SCC1_2931 [ASN86351.1]; SCC1_3449 [ASN86855.1]
GT5 (1): SCC1_0304 (GlgA) [ASN83782.1]
GT9 (4): SCC1_4226 [ASN87604.1]; SCC1_4231 [ASN87609.1]; SCC1_4225 (RfaC) [ASN87603.1]; SCC1_4224 (RfaF) [ASN87602.1]
GT19 (1): SCC1_3330 (LpxB) [ASN86741.1]
GT26 (1): SCC1_0242 (WecG) [ASN83724.1]
GT28 (1): SCC1_0644 (MurG) [ASN84115.1]
GT30 (1): SCC1_4229 (WaaA) [ASN87607.1]
GT35 (2): SCC1_0311 [ASN83789.1]; SCC1_0305 (GlgP) [ASN83783.1]
GT41 (1): SCC1_2781 [ASN86208.1]
GT51 (3): SCC1_0349 (MrcA) [ASN83827.1]; SCC1_4049 (MtgA) [ASN87440.1]; SCC1_1093 (MrcB) [ASN84544.1]
GT56 (1): SCC1_0240 (WecF) [ASN83722.1]
GT81 (1): SCC1_2265 [ASN85698.1]
GT83 (1): SCC1_1286 (ArnT) [ASN84731.1]
GT84+GH189+GH94 (1): SCC1_2833 [ASN86260.1]
GT119 (2): SCC1_3073 (MrdB) [ASN86484.1]; SCC1_0643 (FtsW) [ASN84114.1]
GT120 (1): SCC1_0241 (WzyE) [ASN83723.1]
GT121 (1): SCC1_4227 [ASN87605.1]
PL1 (6): SCC1_0381 (PelA) [ASN83859.1]; SCC1_1559 (PnL) [ASN84997.1]; SCC1_0379 (PelC) [ASN83857.1]; SCC1_0380 (PelB) [ASN83858.1]; SCC1_0378 (PelZ) [ASN83856.1]; SCC1_1311 [ASN84755.1]
PL2 (2): SCC1_2116 (PelW) [ASN85550.1]; SCC1_2381 [ASN85812.1]
PL3 (2): SCC1_2398 (HrpW) [ASN85829.1]; SCC1_3290 (PelI) [ASN86701.1]
PL4 (1): SCC1_3636 (RhiE) [ASN87038.1]
PL9 (2): SCC1_1985 (PelL) [ASN85420.1]; SCC1_4404 (PelX) [ASN87776.1]
PL22 (1): SCC1_2092 (OgL) [ASN85526.1]
PL26 (1): SCC1_0145 [ASN83633.1]
PL38 (1): SCC1_4048 [ASN87439.1]
CE4 (1): SCC1_3660 [ASN87062.1]
CE8 (2): SCC1_4277 (PemB) [ASN87655.1]; SCC1_1160 (PemA) [ASN84605.1]
CE9 (1): SCC1_3045 (NagA) [ASN86462.1]
CE11 (1): SCC1_0650 (LpxC) [ASN84121.1]
CE12 (1): SCC1_1161 (PaeY) [ASN84606.1]
CBM32 (1): SCC1_3719 [ASN87117.1]
CBM48+GH13 (2): SCC1_0301 (GlgB) [ASN83779.1]; SCC1_0302 (GlgX) [ASN83780.1]
CBM50 (1): SCC1_0897 (NlpD) [ASN84366.1]
CBM50+CBM50 (1): SCC1_0524 (AmiB) [ASN83995.1]
CBM63 (1): SCC1_2298 [ASN85731.1]